A KEGG organism pathway
Organism: Anaerocolumna sedimenticola (Prokaryotes > Bacteria > Clostridia > Anaerocolumna)
The steps and any description are KEGG's general ones. This genome's genes are matched to them by orthology.

Reactions:
  L-Methionine => S-Adenosyl-L-methionine. Orthophosphate + Diphosphate + S-Adenosyl-L-methionine <=> ATP + L-Methionine + H2O (R00177, EC 2.5.1.6). Catalysed by S-adenosylmethionine synthetase: Ana3638_03665, Ana3638_05980.
  cis-beta-D-Glucosyl-2-hydroxycinnamate => cis-2-Hydroxycinnamate. cis-beta-D-Glucosyl-2-hydroxycinnamate + H2O <=> cis-2-Hydroxycinnamate + D-Glucose (R04998, EC 3.2.1.21). Catalysed by beta-glucosidase: Ana3638_11005, Ana3638_14305, Ana3638_14930, Ana3638_21725, Ana3638_22670; beta-glucosidase: Ana3638_02150, Ana3638_23745.

Compounds on the reference map, across all species:
S-Adenosyl-L-methionine; Acetyl-CoA; Oxaloacetate; L-Aspartate; L-Methionine; Phosphoenolpyruvate; L-Tryptophan; L-Phenylalanine; L-Tyrosine; Malonyl-CoA; Anthranilate; Agmatine; p-Coumaroyl-CoA; Chorismate; Prephenate; Caffeoyl-CoA; Geranylgeranyl diphosphate; Feruloyl-CoA; trans-Cinnamate; trans,trans-Farnesyl diphosphate; Indole; Shikimate; Coniferyl alcohol; Squalene; Bergaptol; Xanthotoxol; (S)-2,3-Epoxysqualene; 1-O-Galloyl-beta-D-glucose; 3-(2-Hydroxyphenyl)propanoate; Gallate; Scopolin; Bergapten; Scopoletin; trans-2-Hydroxycinnamate; Xanthotoxin; Isopimpinellin; Dihydrocoumarin; 3-Dehydroshikimate; 5-Hydroxyxanthotoxin; Indoleglycerol phosphate; p-Coumaroylagmatine; Pentagalloylglucose; DIMBOA-glucoside; trans-beta-D-Glucosyl-2-hydroxycinnamate; Nicotianamine; (+)-Pinoresinol; cis-2-Hydroxycinnamate; cis-beta-D-Glucosyl-2-hydroxycinnamate; Coumarin; Zeaxanthin; Dronabinol; Cannabidiol; Gramine; Hordatine A; Hordatine B; Crocetin; Crocin; beta-Amyrin; Echinocystic acid; Ginsenoside Rg1; Quillaic acid; Angelicin; Esculetin; Fraxetin; Marmesin; Psoralen; Scoparone; Umbelliferone; Deoxypodophyllotoxin; Dihydroanhydropodorhizol; Lariciresinol; Matairesinol; Cannabidiolic acid; Podophyllotoxin; 3-Hydroxyindolin-2-one; Indolin-2-one; 2'-Deoxymugineic acid; 3''-Deamino-3''-oxonicotianamine; Mugineic acid; 3-Epihydroxymugineic acid; 3-Epihydroxy-2'-deoxymugineic acid; HBOA; DIBOA; DIBOA-glucoside; Picrocrocin; Safranal; Oleanolic acid; trans-Crocetin (beta-D-glucosyl) (beta-D-gentibiosyl) ester; TRIBOA-glucoside; Isoscopoletin; Osthenol; Demethylsuberosin; Secoisolariciresinol; Feruloylagmatine; (+)-Columbianetin; Crocetin dialdehyde; (3S)-3-Hydroxycyclocitral; Dammarenediol-II; beta-D-Glucosyl crocetin; Bis(beta-D-glucosyl) crocetin; beta-D-Gentiobiosyl crocetin; Cannabigerolate; 3,5,7-Trioxododecanoyl-CoA; 2,4-Dihydroxy-6-pentylbenzoate; (-)-Lariciresinol; (-)-Pinoresinol; (+)-Secoisolariciresinol; Ginsenoside Rb1; Protopanaxadiol; Protopanaxatriol; Ginsenoside Rd; Ginsenoside Rg3; Ginsenoside F2; Ginsenoside F1; beta-Citraurin; Bursehernin; (-)-5'-Demethylyatein; Pluviatolide; 6-Hydroxyferuloyl-CoA; 3-(Aminomethyl)indole; (1H-Indol-3-yl)-N-methylmethanamine; Delta9-Tetrahydrocannabinolate; Sideretin; 2,4-Dihydroxycinnamoyl-CoA; Ginsenoside C-K; (20S)-Ginsenoside Rh2; Ginsenoside Rh1; Bergamottin; Epoxybergamottin; 6',7'-Dihydroxybergamottin; 3,5-Dehydroshikimate; 5,8-Dihydroxypsoralen; 8-Hydroxybergapten; 6,7,8-Trihydroxycoumarin; Quillaic acid 3-O-beta-D-glucuronide; Quillaic acid 3-O-beta-D-galactosyl-1,2-beta-D-glucuronide; Quillaic acid 3-O-beta-D-xylosyl-1,3-(beta-D-galactosyl-1,2)-beta-D-glucuronide; Quillaic acid 3-O-alpha-L-rhamnosyl-1,3-(beta-D-galactosyl-1,2)-beta-D-glucuronide; Quillaic acid 3-O-beta-D-xylosyl-1,3-(beta-D-galactosyl-1,2)-beta-D-glucuronide-28-O-beta-D-fucoside; Quillaic acid 3-O-alpha-L-rhamnosyl-1,3-(beta-D-galactosyl-1,2)-beta-D-glucuronide-28-O-beta-D-fucoside; Quillaic acid 3-O-beta-D-xylosyl-1,3-(beta-D-galactosyl-1,2)-beta-D-glucuronide-28-O-alpha-L-rhamnosyl-1,2-beta-D-fucoside; Quillaic acid 3-O-alpha-L-rhamnosyl-1,3-(beta-D-galactosyl-1,2)-beta-D-glucuronide-28-O-alpha-L-rhamnosyl-1,2-beta-D-fucoside; Quillaic acid 3-O-beta-D-xylosyl-1,3-(beta-D-galactosyl-1,2)-beta-D-glucuronide-28-O-beta-D-xylosyl-1,4-alpha-L-rhamnosyl-1,2-beta-D-fucoside; Quillaic acid 3-O-alpha-L-rhamnosyl-1,3-(beta-D-galactosyl-1,2)-beta-D-glucuronide-28-O-beta-D-xylosyl-1,4-alpha-L-rhamnosyl-1,2-beta-D-fucoside; Quillaic acid 3-O-beta-D-xylosyl-1,3-(beta-D-galactosyl-1,2)-beta-D-glucuronide-28-O-beta-D-xylosyl-1,3-beta-D-xylosyl-1,4-alpha-L-rhamnosyl-1,2-beta-D-fucoside; Quillaic acid 3-O-alpha-L-rhamnosyl-1,3-(beta-D-galactosyl-1,2)-beta-D-glucuronide-28-O-beta-D-xylosyl-1,3-beta-D-xylosyl-1,4-alpha-L-rhamnosyl-1,2-beta-D-fucoside; Quillaic acid 3-O-beta-D-xylosyl-1,3-(beta-D-galactosyl-1,2)-beta-D-glucuronide-28-O-beta-D-apiosyl-1,3-beta-D-xylosyl-1,4-alpha-L-rhamnosyl-1,2-beta-D-fucoside; Quillaic acid 3-O-alpha-L-rhamnosyl-1,3-(beta-D-galactosyl-1,2)-beta-D-glucuronide-28-O-beta-D-apiosyl-1,3-beta-D-xylosyl-1,4-alpha-L-rhamnosyl-1,2-beta-D-fucoside; Quillaic acid 3-O-beta-D-xylosyl-1,3-(beta-D-galactosyl-1,2)-beta-D-glucuronide 28-O-beta-D-apiosyl-1,3-beta-D-xylosyl-1,4-(beta-D-glucosyl-1,3)-alpha-L-rhamnosyl-1,2-(alpha-L-rhamnosyl-1,3)-4-O-acetyl-beta-D-fucoside

This pathway is Biosynthesis of various plant secondary metabolites - Anaerocolumna sedimenticola.
KEGG pathway anr00999
Class: Metabolism > Biosynthesis of other secondary metabolites

Related pathways:
  Glycolysis / Gluconeogenesis; Citrate cycle (TCA cycle); Cysteine and methionine metabolism; Phenylalanine, tyrosine and tryptophan biosynthesis; Terpenoid backbone biosynthesis
